Phosphatidylserine biosynthesis in Eufriesea mexicana

Class: Phospholipid metabolism. Proteins placed by automatic annotation (unreviewed entries).

Member: L-serine-phosphatidylethanolamine phosphatidyltransferase (EC 2.7.8.29). Genes: WN48_08442 (A0A310S7V0)
  a 1,2-diacyl-sn-glycero-3-phosphoethanolamine + L-serine = a 1,2-diacyl-sn-glycero-3-phospho-L-serine + ethanolamine [RHEA:27606]
